MapMan bin: RNA processing > pre-mRNA splicing > spliceosome-associated non-snRNP factor activities > splicing factor (PTB)
Species: Brassica napus
Database: MapMan bin assignment (PLAZA 5.0)
Identifier: 16.2.6.7
Parent bin: RNA processing > pre-mRNA splicing > spliceosome-associated non-snRNP factor activities

Genes assigned to this bin (7):
A03p15320, A05p44810, A10p10690, BNapus_Darmor_BZH_scaffold_97p00100, C03p17930, C09p42970, C09p75400
